One carbon pool by folate in unclassified Bacteroidales (metagenomic species pangenome msp_1989)
Subsystem of Gut microbiome atlas model msp_1989, a genome-scale metabolic model of unclassified Bacteroidales (metagenomic species pangenome msp_1989). It holds 15 reactions.
The model file names no subsystems; reactions are grouped by the subsystem or pathway that their identifiers have in BiGG, VMH, KEGG or MetaCyc, so a group may be only a fragment of its pathway.

1. 5,6,7,8-Tetrahydrofolate:NAD+ oxidoreductase (rxn00684), EC 1.5.1.3
   NADH + H+ + Dihydrofolate → NAD + Tetrahydrofolate  (cytosol)

2. dihydrofolate reductase (rxn12649), EC 1.5.1.3
   2 NADP + Tetrahydrofolate → 2 NADPH + 2 H+ + Folate  (cytosol)

3. 5,6,7,8-Tetrahydrofolate:NAD+ oxidoreductase (rxn14120), EC 1.5.1.3
   2 NAD + Tetrahydrofolate ⇌ 2 NADH + 2 H+ + Folate  (cytosol)

4. 5,6,7,8-Tetrahydrofolate:NADP+ oxidoreductase (rxn00686), EC 1.5.1.3
   NADPH + H+ + Dihydrofolate → NADP + Tetrahydrofolate  (cytosol)

5. 5,10-methylenetetrahydrofolate:NADP+ oxidoreductase (rxn00907), EC 1.5.1.5
   NADP + 5-10-Methylenetetrahydrofolate ⇌ NADPH + 5-10-Methenyltetrahydrofolate  (cytosol)

6. 5,10-Methenyltetrahydrofolate 5-hydrolase(decyclizing) (rxn01211), EC 3.5.4.9, 6.3.4.3
   H2O + 5-10-Methenyltetrahydrofolate ⇌ H+ + 10-Formyltetrahydrofolate  (cytosol)

7. 10-Formyltetrahydrofolate:L-methionyl-tRNA N-formyltransferase (rxn06538), EC 2.1.2.9
   10-Formyltetrahydrofolate + L-Methionyl-tRNA → H+ + Tetrahydrofolate + N-Formylmethionyl-tRNA  (cytosol)

8. S-Aminomethyldihydrolipoylprotein:(6S)-tetrahydrofolate (rxn01652), EC 2.1.2.10
   H2O + 5-10-Methenyltetrahydrofolate ⇌ H+ + 5-Formyltetrahydrofolate  (cytosol)

9. 5-Formyltetrahydrofolate cyclo-ligase (ADP-forming) (rxn01653), EC 6.3.3.2
   ATP + 5-Formyltetrahydrofolate → ADP + Phosphate + 5-10-Methenyltetrahydrofolate  (cytosol)

10. rxn03005, EC 2.1.2.2
   H2O + 5-10-Methenyltetrahydrofolate + GAR → 2 H+ + Tetrahydrofolate + N-Formyl-GAR  (cytosol)

11. 5-Formyltetrahydrofolate:L-glutamate N-formiminotransferase (rxn02283), EC 2.1.2.5
   L-Glutamate + 5-Formyltetrahydrofolate → H+ + Tetrahydrofolate + N-Formyl-L-glutamate  (cytosol)

12. Dihydrofolate:NAD+ oxidoreductase (rxn01601), EC 1.5.1.3
   NAD + Dihydrofolate → NADH + H+ + Folate  (cytosol)

13. Dihydrofolate:NADP+ oxidoreductase (rxn01602), EC 1.5.1.3
   NADP + Dihydrofolate → NADPH + H+ + Folate  (cytosol)

14. 5-Formiminotetrahydrofolate ammonia-lyase (cyclizing) (rxn01654), EC 4.3.1.4
   2 H+ + 5-Formiminotetrahydrofolate → NH3 + 5-10-Methenyltetrahydrofolate  (cytosol)

15. 5-methyltetrahydrofolate:NAD+ oxidoreductase (rxn04954), EC 1.5.1.20
   NADH + H+ + 5-10-Methylenetetrahydrofolate → NAD + 5-Methyltetrahydrofolate  (cytosol)